Entner-Doudoroff pathway in Alteromonas mediterranea DE

Class: Carbohydrate metabolism. Proteins placed by automatic annotation (unreviewed entries).

Member: phosphogluconate dehydratase (EC 4.2.1.12). Genes: edd (MADE_1011695, F2G575)
  6-phospho-D-gluconate = 2-dehydro-3-deoxy-6-phospho-D-gluconate + H2O [RHEA:17277]
